Pathway: Glycine, serine and threonine metabolism - Dyadobacter sandarakinus
KEGG pathway dsn00260
Organism: Dyadobacter sandarakinus (Prokaryotes > Bacteria > Bacteroidota > Dyadobacter)
The steps and any description are KEGG's general ones. This genome's genes are matched to them by orthology.
Only part of this genome's gene assignments is listed here.
Class: Metabolism > Amino acid metabolism

[Threonine biosynthesis, aspartate => homoserine => threonine (module M00018, complete in this genome)]
Step 1: L-Aspartate => 4-Phospho-L-aspartate. ATP + L-Aspartate <=> ADP + 4-Phospho-L-aspartate (R00480, EC 2.7.2.4). Catalysed by aspartate kinase: HWI92_18875; bifunctional aspartokinase / homoserine dehydrogenase 1: thrA (HWI92_14860).
Step 2: 4-Phospho-L-aspartate => L-Aspartate 4-semialdehyde. L-Aspartate 4-semialdehyde + Orthophosphate + NADP+ <=> 4-Phospho-L-aspartate + NADPH + H+ (R02291, EC 1.2.1.11). Catalysed by aspartate-semialdehyde dehydrogenase: HWI92_18455.
Step 3: L-Aspartate 4-semialdehyde <=> L-Homoserine. L-Homoserine + NAD+ <=> L-Aspartate 4-semialdehyde + NADH + H+ (R01773, EC 1.1.1.3). Catalysed by bifunctional aspartokinase / homoserine dehydrogenase 1: thrA. Alternatively: L-Homoserine + NADP+ <=> L-Aspartate 4-semialdehyde + NADPH + H+ (R01775, EC 1.1.1.3). Catalysed by bifunctional aspartokinase / homoserine dehydrogenase 1: thrA.
Step 4: L-Homoserine => O-Phospho-L-homoserine. ATP + L-Homoserine <=> ADP + O-Phospho-L-homoserine (R01771, EC 2.7.1.39). Catalysed by homoserine kinase: HWI92_14850.
Step 5: O-Phospho-L-homoserine => L-Threonine. O-Phospho-L-homoserine + H2O <=> L-Threonine + Orthophosphate (R01466, EC 4.2.3.1). Catalysed by threonine synthase: thrC (HWI92_18945).

[Glycine cleavage system (module M00621, complete in this genome)]
Step 1: Glycine + Lipoylprotein <=> [Protein]-S8-aminomethyldihydrolipoyllysine + CO2 (R03425, EC 1.4.4.2). Catalysed by glycine cleavage system P protein (glycine dehydrogenase): gcvP (HWI92_17535).
Step 2: [Protein]-S8-aminomethyldihydrolipoyllysine + Tetrahydrofolate <=> Dihydrolipoylprotein + 5,10-Methylenetetrahydrofolate + Ammonia (R04125, EC 2.1.2.10). Catalysed by glycine cleavage system T protein (aminomethyltransferase): gcvT (HWI92_22550).
Step 3: Dihydrolipoylprotein => Lipoylprotein. Dihydrolipoylprotein + NAD+ <=> Lipoylprotein + NADH + H+ (R03815, EC 1.8.1.4). Catalysed by dihydrolipoyl dehydrogenase: lpdA (HWI92_17885).
Step 4: From the substrate of step 2: Glycine + Tetrahydrofolate => Ammonia + 5,10-Methylenetetrahydrofolate. Glycine + Tetrahydrofolate + NAD+ <=> 5,10-Methylenetetrahydrofolate + Ammonia + CO2 + NADH + H+ (R01221, EC 1.4.1.27). Catalysed by glycine cleavage system P protein (glycine dehydrogenase): gcvP; dihydrolipoyl dehydrogenase: lpdA; glycine cleavage system T protein (aminomethyltransferase): gcvT; glycine cleavage system H protein: gcvH (HWI92_15505).

[Serine biosynthesis, glycerate-3P => serine (module M00020, partly present)]
Step 1: 3-Phospho-D-glycerate <=> 3-Phosphonooxypyruvate. 3-Phospho-D-glycerate + NAD+ <=> 3-Phosphonooxypyruvate + NADH + H+ (R01513, EC 1.1.1.95). Catalysed by D-3-phosphoglycerate dehydrogenase / 2-oxoglutarate reductase: HWI92_03020, serA (HWI92_22445).
Step 2: 3-Phosphonooxypyruvate <=> O-Phospho-L-serine. O-Phospho-L-serine + 2-Oxoglutarate <=> 3-Phosphonooxypyruvate + L-Glutamate (R04173, EC 2.6.1.52). Catalysed by phosphoserine aminotransferase: HWI92_22450.
Step 3: O-Phospho-L-serine => L-Serine. Reaction R00582.

[Further reactions]
- Glycine <=> L-Serine. 5,10-Methylenetetrahydrofolate + Glycine + H2O <=> Tetrahydrofolate + L-Serine (R00945, EC 2.1.2.1). Catalysed by glycine hydroxymethyltransferase: HWI92_18890.
- L-Serine => Pyruvate. L-Serine <=> Pyruvate + Ammonia (R00220, EC 4.3.1.17, 4.3.1.19). Catalysed by L-serine dehydratase: HWI92_24990; threonine dehydratase: ilvA (HWI92_19590).
- L-Threonine <=> Glycine. L-Threonine <=> Glycine + Acetaldehyde (R00751, EC 4.1.2.48). Catalysed by threonine aldolase: HWI92_22810.
- Glycine => Glyoxylate. Glycine + H2O + Oxygen <=> Glyoxylate + Ammonia + Hydrogen peroxide (R00366, EC 1.4.3.3). Catalysed by D-amino-acid oxidase: HWI92_22795.
- Glycine <=> L-2-Amino-3-oxobutanoic acid. Acetyl-CoA + Glycine <=> CoA + L-2-Amino-3-oxobutanoic acid (R00371, EC 2.3.1.29). Catalysed by glycine C-acetyltransferase: kbl (HWI92_15750), HWI92_18380, HWI92_21775.
- Glycine <=> L-Allothreonine. L-Allothreonine <=> Glycine + Acetaldehyde (R06171, EC 4.1.2.48). Catalysed by threonine aldolase: HWI92_22810.
- L-Threonine => 2-Oxobutanoate. L-Threonine <=> 2-Oxobutanoate + Ammonia (R00996, EC 4.3.1.19). Catalysed by threonine dehydratase: ilvA.
- L-Serine => Phosphatidylserine. CDP-diacylglycerol + L-Serine <=> CMP + Phosphatidylserine (R01800, EC 2.7.8.8). Catalysed by CDP-diacylglycerol---serine O-phosphatidyltransferase: pssA (HWI92_12700).
- L-Serine => L-Tryptophan. L-Serine + Indoleglycerol phosphate <=> L-Tryptophan + D-Glyceraldehyde 3-phosphate + H2O (R02722, EC 4.2.1.20). Catalysed by tryptophan synthase alpha chain: HWI92_18980; tryptophan synthase beta chain: trpB (HWI92_18995).
- D-Glycerate <=> Hydroxypyruvate. D-Glycerate + NAD+ <=> Hydroxypyruvate + NADH + H+ (R01388, EC 1.1.1.29). Catalysed by glycerate dehydrogenase: HWI92_20225.
- D-Glycerate => 2-Phospho-D-glycerate. D-Glycerate + ATP <=> 2-Phospho-D-glycerate + ADP (R08572, EC 2.7.1.165). Catalysed by glycerate 2-kinase: HWI92_12865.
- 2-Phospho-D-glycerate <=> 3-Phospho-D-glycerate (R01518, EC 5.4.2.12). Catalysed by 2,3-bisphosphoglycerate-independent phosphoglycerate mutase: HWI92_15900.

[Modules complete in this genome]
- Threonine biosynthesis, aspartate => homoserine => threonine (M00018)
- Glycine cleavage system (M00621)
